Riboflavin biosynthesis in Qipengyuania pelagi

Class: Cofactor biosynthesis. Proteins placed by automatic annotation (unreviewed entries).

Sub-pathway: 2-hydroxy-3-oxobutyl phosphate from D-ribulose 5-phosphate
Step 1 of 1: 3,4-dihydroxy-2-butanone-4-phosphate synthase (EC 4.1.99.12). Genes: ribB (GRI47_04585, A0A844Y7M5)
  D-ribulose 5-phosphate = (2S)-2-hydroxy-3-oxobutyl phosphate + formate + H(+) [RHEA:18457]

Sub-pathway: 5-amino-6-(D-ribitylamino)uracil from GTP
Step 1 of 4: GTP cyclohydrolase II (EC 3.5.4.25). Genes: ribA (GRI47_13100, A0A844YBY7)
  GTP + 4 H2O = 2,5-diamino-6-hydroxy-4-(5-phosphoribosylamino)-pyrimidine + formate + 2 phosphate + 3 H(+) [RHEA:23704]
Step 2 of 4: diaminohydroxyphosphoribosylaminopyrimidine deaminase (EC 3.5.4.26); 5-amino-6-(5-phosphoribosylamino)uracil reductase (EC 1.1.1.193). Genes: ribD (GRI47_01160, A0A844Y5N1)
  2,5-diamino-6-hydroxy-4-(5-phosphoribosylamino)-pyrimidine + H2O + H(+) = 5-amino-6-(5-phospho-D-ribosylamino)uracil + NH4(+) [RHEA:21868]
  5-amino-6-(5-phospho-D-ribitylamino)uracil + NADP(+) = 5-amino-6-(5-phospho-D-ribosylamino)uracil + NADPH + H(+) [RHEA:17845]

Sub-pathway: riboflavin from 2-hydroxy-3-oxobutyl phosphate and 5-amino-6-(D-ribitylamino)uracil
Step 1 of 2: 6,7-dimethyl-8-ribityllumazine synthase (EC 2.5.1.78). Genes: ribH (GRI47_04580, A0A844Y8G4)
  (2S)-2-hydroxy-3-oxobutyl phosphate + 5-amino-6-(D-ribitylamino)uracil = 6,7-dimethyl-8-(1-D-ribityl)lumazine + phosphate + 2 H2O + H(+) [RHEA:26152]
